L-lysine degradation via saccharopine pathway in Rhizopus microsporus ATCC 52813

Class: Amino-acid degradation. Proteins placed by automatic annotation (unreviewed entries).

Other members. Genes: RHIMIDRAFT_229742 (A0A2G4SM18), RHIMIDRAFT_271771 (A0A2G4T3G3)
